# RNA biosynthesis > transcriptional regulation > bZIP  transcription factor superfamily

Organism: Eucalyptus grandis
Source: MapMan bin assignment (PLAZA 5.0)

RNA biosynthesis > transcriptional regulation > bZIP  transcription factor superfamily > transcription factor (bZIP) (52):
- Eucgr.D00737
- Eucgr.G02751
- Eucgr.L01789
- Eucgr.L02536
- LOC104414037 (basic leucine zipper 4)
- LOC104415230 (bZIP transcription factor 53)
- LOC104416357 (ABSCISIC ACID-INSENSITIVE 5-like protein 3)
- LOC104417652 (light-inducible protein CPRF2)
- LOC104418732 (ABSCISIC ACID-INSENSITIVE 5-like protein 6)
- LOC104418851 (bZIP transcription factor 11)
- LOC104418889 (uncharacterized LOC104418889)
- LOC104418944 (basic leucine zipper 19)
- LOC104419468 (basic leucine zipper 43)
- LOC104419702 (bZIP transcription factor 11)
- LOC104419984 (uncharacterized protein At4g06598)
- LOC104420989 (transcription factor RF2b)
- LOC104421158 (basic leucine zipper 2)
- LOC104421181 (ABSCISIC ACID-INSENSITIVE 5-like protein 2)
- LOC104421417 (ABSCISIC ACID-INSENSITIVE 5-like protein 2)
- LOC104422060 (basic leucine zipper 43)
- LOC104424974 (basic leucine zipper 34)
- LOC104425421 (ABSCISIC ACID-INSENSITIVE 5-like protein 2)
- LOC104426820 (bZIP transcription factor 53)
- LOC104427386 (light-inducible protein CPRF2)
- LOC104427770 (basic leucine zipper 43)
- LOC104429358 (bZIP transcription factor 53)
- LOC104430407 (bZIP transcription factor 50)
- LOC104430797 (probable transcription factor PosF21)
- LOC104435578 (probable transcription factor PosF21)
- LOC104438070 (protein ABSCISIC ACID-INSENSITIVE 5)
- LOC104438364 (basic leucine zipper 9)
- LOC104443387 (common plant regulatory factor 1)
- LOC104443497 (bZIP transcription factor 16)
- LOC104443564 (ABSCISIC ACID-INSENSITIVE 5-like protein 2)
- LOC104443818 (bZIP transcription factor 17)
- LOC104448787 (bZIP transcription factor 11)
- LOC104448857 (protein FD)
- LOC104448967 (bZIP transcription factor 50)
- LOC104448994 (bZIP transcription factor 44)
- LOC104449323 (ABSCISIC ACID-INSENSITIVE 5-like protein 5)
- LOC104449607 (transcription factor VIP1)
- LOC104450356 (bZIP transcription factor 60)
- LOC104451818 (uncharacterized LOC104451818)
- LOC104452067 (basic leucine zipper 6)
- LOC104452612 (hypothetical protein)
- LOC104452736 (bZIP transcription factor 12)
- LOC104453197 (bZIP transcription factor TRAB1)
- LOC104453319 (bZIP transcription factor 44)
- LOC104454461 (transcription factor RF2b)
- LOC104454578 (basic leucine zipper 23)
- LOC104456692 (bZIP transcription factor 53)
- LOC104456861 (G-box-binding factor 1)

RNA biosynthesis > transcriptional regulation > bZIP  transcription factor superfamily > transcription factor (DOG) (5):
LOC104452065 LOC104415975 LOC104450095 LOC104451229 LOC104426374

RNA biosynthesis > transcriptional regulation > bZIP  transcription factor superfamily > transcription factor (HY5) (2):
- LOC104432591 (transcription factor HY5-like)
- LOC104437684 (transcription factor HY5)

RNA biosynthesis > transcriptional regulation > bZIP  transcription factor superfamily > TGA transcription factor activity (12):
Eucgr.K01822, LOC104415815, LOC104421301, LOC104425356, LOC104425372, LOC104433981, LOC104444073, LOC104444350, LOC104445720, LOC104450455, LOC104453810, LOC104454529

Identifier: 15.5.4
Parent bin: RNA biosynthesis > transcriptional regulation
Child terms with annotated genes: RNA biosynthesis > transcriptional regulation > bZIP  transcription factor superfamily > transcription factor (bZIP) (52); RNA biosynthesis > transcriptional regulation > bZIP  transcription factor superfamily > transcription factor (DOG) (5); RNA biosynthesis > transcriptional regulation > bZIP  transcription factor superfamily > transcription factor (HY5) (2); RNA biosynthesis > transcriptional regulation > bZIP  transcription factor superfamily > TGA transcription factor activity (12)
